Lysine metabolism in Novosphingobium barchaimii LL02
Subsystem of EMBL GEMs Novosphingobium barchaimii LL02, a genome-scale metabolic model of Novosphingobium barchaimii LL02. It holds 16 reactions and 6 genes.
The model file names no subsystems; reactions are grouped by the subsystem or pathway that their identifiers have in BiGG, VMH, KEGG or MetaCyc, so a group may be only a fragment of its pathway.

- L-Lysine + O2 → CO2 + H+ + H2O + 5-Aminopentanamide in the cytosol. Lysine oxygenase (EC 1.13.12.2), no gene assigned.
- H2O + 5-Aminopentanamide → 5-Aminopentanoate + Ammonia in the cytosol. APENTAMAH (EC 3.5.1.30), no gene assigned.
- 2-Oxoglutarate + 5-Aminopentanoate ⇌ L-Glutamate + 5-Oxopentanoate in the cytosol. 5-aminopentanoate:2-oxoglutarate aminotransferase (EC 2.6.1.48), no gene assigned.
- L-Glutamate + 2 Oxoadipate ⇌ 2-Oxoglutarate + L 2 Aminoadipate in the cytosol. 2 aminoadipate transaminase (EC 2.6.1.39), no gene assigned.
- H2O + NAD+ + 5-Oxopentanoate → 2 H+ + NADH + Glutarate in the cytosol. Glutarate-semialdehyde:NAD+ oxidoreductase (EC 1.2.1.20), encoded by WP_059152663.1 or WP_059152676.1.
- ATP + CoA + Glutarate → ADP + Phosphate + Glutaryl-CoA in the cytosol. Glutaryl-CoA synthetase (EC 6.2.1.6), encoded by WP_043971047.1.
- FAD + H+ + Glutaryl-CoA → Crotonoyl-CoA + CO2 + FADH2 in the cytosol. Glutaryl-CoA dehydrogenase (citosol) (EC 1.3.99.7), no gene assigned.
- L-Lysine ⇌ D-Lysine in the cytosol. Lysine racemase (EC 5.1.1.9), no gene assigned.
- Pyruvate + D-Lysine ⇌ D-Alanine + 6-Amino-2-oxohexanoate in the cytosol. D Lysinepyruvate aminotransferase, no gene assigned.
- 6-Amino-2-oxohexanoate ⇌ H2O + Delta1-Piperideine-2-carboxylate in the cytosol. PPD2CSPp spontaneous cyclization reaction, no gene assigned.
- H+ + NADPH + Delta1-Piperideine-2-carboxylate → NADP+ + L-Pipecolate in the cytosol. L PipecolateNADP 2 oxidoreductase (EC 1.5.1.21), encoded by WP_082699682.1.
- O2 + L-Pipecolate → H+ + Hydrogen peroxide + 2,3,4,5-Tetrahydropyridine-2-carboxylate in the cytosol. L Pipecolateoxygen 1 6 oxidoreductase (EC 1.5.3.7), no gene assigned.
- H+ + H2O + 2,3,4,5-Tetrahydropyridine-2-carboxylate ⇌ L 2 Aminoadipate 6 semialdehyde in the cytosol. AAPSAS (EC 1.2.1.31, 1.4.1.18), no gene assigned.
- H2O + NAD+ + L 2 Aminoadipate 6 semialdehyde → 2 H+ + NADH + L 2 Aminoadipate in the cytosol. L-aminoadipate-semialdehyde dehydrogenase (NADH) (EC 1.2.1.31), no gene assigned.
- H+ + 2 Oxoadipate + Lipoamide → CO2 + S-Glutaryldihydrolipoamide in the cytosol. 2 Oxoadipatelipoamde 2 oxidoreductase decarboxylating and acceptor succinylating (EC 1.2.4.2), encoded by WP_059151587.1.
- CoA + S-Glutaryldihydrolipoamide → Dihydrolipoamide + Glutaryl-CoA in the cytosol. Glutaryl CoAdihydrolipoamide S succinyltransferase (EC 2.3.1.61), encoded by WP_059151586.1.

Genes: WP_082699682.1, WP_043971047.1, WP_059151586.1, WP_059151587.1, WP_059152663.1, WP_059152676.1